Glutamine biosynthesis in Sarcina JB2

Genome GCF_015708635.1 (Clostridia); 3 of 6 orthologous groups present.

- GdhA, Glutamate dehydrogenase (COG0334; EC 1.4.1.2;EC 1.4.1.4): HH195_RS05715 (WP_196370128.1, 447 aa)
  L-glutamate + NAD(+) + H2O = 2-oxoglutarate + NH4(+) + NADH + H(+); L-glutamate + NADP(+) + H2O = 2-oxoglutarate + NH4(+) + NADPH + H(+)
- GlnA, Glutamine synthetase (COG0174; EC 6.3.1.2): HH195_RS05780 (WP_055256978.1, 443 aa)
  L-glutamate + NH4(+) + ATP = L-glutamine + ADP + phosphate + H(+)
- GltD, NADPH-dependent glutamate synthase small chain (COG0493; EC 1.4.1.13): HH195_RS01245 (WP_196371287.1, 412 aa), HH195_RS09265 (WP_196370922.1, 463 aa)
  2 L-glutamate + NADP(+) = L-glutamine + 2-oxoglutarate + NADPH + H(+)
Not found in this genome: GltB1 (COG0067), GltB2 (COG0069), GltB3 (COG0070)
